Cationic antimicrobial peptide (CAMP) resistance - Rhodobacteraceae bacterium SC52
KEGG pathway faq01503
Organism: Rhodobacteraceae bacterium SC52 (Prokaryotes > Bacteria > Alphaproteobacteria > unclassified Paracoccaceae)
The steps and any description are KEGG's general ones. This genome's genes are matched to them by orthology.
Only part of this genome's gene assignments is listed here.
Class: Human Diseases > Drug resistance: antimicrobial

Interactions and regulation (reference wiring, genes placed by orthology)
G5B39_18400 [prtC] inhibits LL-37.
lpxA activates KDO2-lipid A.

Genes
lpxA (G5B39_06220): acyl-ACP--UDP-N-acetylglucosamine O-acyltransferase [K00677; EC 2.3.1.129]
G5B39_18400: hypothetical protein [K01406; EC 3.4.24.40]
G5B39_11130: DegQ family serine endoprotease [K04771; EC 3.4.21.107]
mprF (G5B39_06680): bifunctional lysylphosphatidylglycerol flippase\/synthetase MprF [K14205; EC 2.3.2.3]
